Path2Models BMID000000140919: Glycine, serine and threonine metabolism
Organism: Xenopus laevis
31 reactions and 35 genes.
The model assigns no subsystems; reactions are grouped by the KEGG pathway of their KEGG reaction, so a group may be only a fragment of its pathway. Arrows are two-way because the pipeline did not curate directions.

- H(+) + S-adenosyl-L-homocysteine + creatine zwitterion ⇌ S-adenosyl-L-methionine + guanidinoacetic acid zwitterion in the intracellular. S-Adenosyl-L-methionine:guanidinoacetate N-methyltransferase (EC 2.1.1.2), encoded by gamt.S.
- L-ornithinium(1+) + guanidinoacetic acid zwitterion ⇌ glycine + L-argininium(1+) in the intracellular. L-Arginine:glycine amidinotransferase (EC 2.1.4.1), encoded by gatm.L.
- L-serine + glyoxylate ⇌ glycine + 3-hydroxypyruvate in the intracellular. L-Serine:glyoxylate aminotransferase (EC 2.6.1.45), encoded by agxt.L.
- H2O + sarcosine + dioxygen ⇌ hydrogen peroxide + glycine + formaldehyde in the intracellular. sarcosine:oxygen oxidoreductase (demethylating) (EC 1.5.3.1), encoded by pipox.L.
- H2O + Electron-transferring flavoprotein + N,N-dimethylglycine zwitterion ⇌ a reduced electron-transfer flavoprotein + sarcosine + formaldehyde in the intracellular. N,N-dimethylglycine:electron-transfer flavoprotein oxidoreductase (demethylating) (EC 1.5.8.4), encoded by dmgdh.L.
- H2O + Electron-transferring flavoprotein + sarcosine ⇌ a reduced electron-transfer flavoprotein + glycine + formaldehyde in the intracellular. sarcosine:electron-transfer flavoprotein oxidoreductase (demethylating) (EC 1.5.8.3), encoded by pipox.L.
- (6R)-5,10-methylenetetrahydrofolate + H2O + glycine ⇌ L-serine + (6S)-5,6,7,8-tetrahydrofolate in the intracellular. 5,10-Methylenetetrahydrofolate:glycine hydroxymethyltransferase (EC 2.1.2.1), encoded by shmt1.L or shmt2.L or amt.L.
- pyruvate + L-serine ⇌ L-alanine zwitterion + 3-hydroxypyruvate in the intracellular. L-Serine:pyruvate aminotransferase (EC 2.6.1.51), encoded by agxt.L.
- H(+) + NADH(2-) + 3-hydroxypyruvate ⇌ D-glycerate + NAD(+) in the intracellular. D-Glycerate:NAD+ 2-oxidoreductase (EC 1.1.1.26, 1.1.1.29, 1.1.1.79, 1.1.1.81), encoded by grhpr.S or grhpr.L.
- H(+) + 3-hydroxypyruvate + NADPH ⇌ D-glycerate + NADP(+) in the intracellular. D-Glycerate:NADP+ 2-oxidoreductase (EC 1.1.1.79, 1.1.1.81, 1.1.1.92), encoded by grhpr.S or grhpr.L.
- H2O + betaine aldehyde + NADP(+) ⇌ 2 H(+) + betaine + NADPH in the intracellular. p-Cumic alcohol:NADP+ oxidoreductase (EC 1.2.1.8), encoded by aldh7a1.L.
- H2O + betaine aldehyde + NAD(+) ⇌ 2 H(+) + NADH(2-) + betaine in the intracellular. p-cumic alcohol:NAD+ oxidoreductase (EC 1.2.1.3, 1.2.1.8), encoded by aldh7a1.L.
- homocysteine zwitterion + betaine ⇌ N,N-dimethylglycine zwitterion + L-methionine zwitterion in the intracellular. Trimethylaminoacetate:L-homosysteine S-methyltransferase (EC 2.1.1.5), encoded by bhmt.L.
- H(+) + NADH(2-) + 3-phospho-hydroxypyruvate ⇌ 3-phospho-D-glycerate + NAD(+) in the intracellular. 3-Phospho-D-glycerate:NAD+ 2-oxidoreductase (EC 1.1.1.95), encoded by phgdh.S.
- 3-phospho-D-glycerate ⇌ 2-phospho-D-glycerate in the intracellular. 2-Phospho-D-glycerate 2,3-phosphomutase (EC 5.4.2.1, 5.4.2.4), encoded by pgam2.L or pgam1.L or bpgm.L or bpgm.S or pgam1.S or pgam2.S.
- 2 H(+) + NADH(2-) + L-2-amino-3-oxobutanoate ⇌ L-threonine zwitterion + NAD(+) in the intracellular. L-threonine:NAD+ oxidoreductase (EC 1.1.1.103), encoded by tdh.L.
- H(+) + NADH(2-) + lipoylprotein ⇌ dihydrolipoylprotein + NAD(+) in the intracellular. dihydrolipoylprotein:NAD+ oxidoreductase (EC 1.8.1.4), encoded by dld.S.
- NH4(+) + dihydrolipoylprotein + (6R)-5,10-methylenetetrahydrofolate ⇌ (6S)-5,6,7,8-tetrahydrofolate + S(8)-aminomethyldihydrolipoylprotein in the intracellular. S-aminomethyldihydrolipoylprotein:(6S)-tetrahydrofolate aminomethyltransferase (ammonia-forming) (EC 2.1.2.10), encoded by amt.L or shmt1.L or shmt2.L.
- CO(2) + S(8)-aminomethyldihydrolipoylprotein ⇌ glycine + lipoylprotein in the intracellular. glycine:lipoylprotein oxidoreductase (decarboxylating and acceptor-aminomethylating) (EC 1.4.4.2), encoded by gldc.S.
- H2O + glycine + dioxygen ⇌ NH4(+) + hydrogen peroxide + glyoxylate in the intracellular. glycine:oxygen oxidoreductase (deaminating) (EC 1.4.3.19, 1.4.3.3), encoded by dao.L or agxt.L.
- 2-oxoglutarate + glycine ⇌ glyoxylate + L-glutamate in the intracellular. Glycine:2-oxoglutarate aminotransferase (EC 2.6.1.4, 2.6.1.44), encoded by agxt.L or dao.L.
- 2-oxoglutarate + O-phospho-L-serine ⇌ 3-phospho-hydroxypyruvate + L-glutamate in the intracellular. 3-Phosphoserine:2-oxoglutarate aminotransferase (EC 2.6.1.52), encoded by psat1.L.
- H2O + 2 ferricytochrome c + glycine ⇌ 2 H(+) + NH4(+) + 2 ferrocytochrome c + glyoxylate in the intracellular. Glycine:ferricytochrome-c oxidoreductase (deaminating) (EC 1.4.2.1), encoded by agxt.L or dao.L.
- H2O + L-cystathionine dizwitterion ⇌ NH4(+) + 2-oxobutanoate + L-cysteine zwitterion in the intracellular. L-cystathionine cysteine-lyase (deaminating; 2-oxobutanoate-forming) (EC 4.4.1.1), encoded by cth.L.
- H2O + L-cysteine zwitterion ⇌ H(+) + L-serine + hydrogen sulfide in the intracellular. L-serine hydro-lyase (adding hydrogen sulfide, L-cysteine-forming) (EC 4.2.1.22, 4.4.1.1), encoded by cbs.L or cbs.S.
- H2O + L-cystathionine dizwitterion ⇌ homocysteine zwitterion + L-serine in the intracellular. L-serine hydro-lyase (adding homocysteine; L-cystathionine-forming) (EC 4.2.1.22), encoded by cbs.L or cbs.S.
- H2O + O-phospho-L-serine ⇌ L-serine + phosphate in the intracellular. O-phospho-L-serine phosphohydrolase (EC 3.1.3.2, 3.1.3.26, 3.1.3.3, 3.1.3.8), encoded by psph.L.
- NH4(+) + pyruvate ⇌ L-serine in the intracellular. L-serine ammonia-lyase (EC 4.2.1.13, 4.3.1.15, 4.3.1.17, 4.3.1.19), encoded by sds.L.
- NH4(+) + hydrogen peroxide + methylglyoxal ⇌ ammonioacetone + H2O + dioxygen in the intracellular. aminoacetone:oxygen oxidoreductase(deaminating) (EC 1.4.3.21, 1.4.3.4), encoded by maoa.L or aoc3.L.
- H(+) + CoA + L-2-amino-3-oxobutanoate ⇌ acetyl-CoA(4-) + glycine in the intracellular. Acetyl-CoA:glycine C-acetyltransferase (EC 2.3.1.29, 2.3.1.37), encoded by gcat.S.
- H(+) + glycine + succinyl-CoA(5-) ⇌ CoA + CO(2) + 5-aminolevulinate in the intracellular. succinyl-CoA:glycine C-succinyltransferase (decarboxylating) (EC 2.3.1.37), encoded by alas1.L or alas1.S or alas2.L.

Genes: pgam2.L, pgam1.L, bpgm.L, bpgm.S, pgam1.S, pgam2.S, aldh7a1.L, bhmt.L, agxt.L, gamt.S, phgdh.S, dmgdh.L, cbs.L, cbs.S, cth.L, gatm.L, psat1.L, pipox.L, psph.L, shmt1.L, shmt2.L, amt.L, dao.L, tdh.L, gcat.S, sds.L, gldc.S, alas1.L, alas1.S, alas2.L, maoa.L, aoc3.L, grhpr.S, grhpr.L, dld.S